Methionine and cysteine metabolism in Campylobacter jejuni subsp jejuni 414
Subsystem of AGORA2 Campylobacter jejuni subsp jejuni 414, a genome-scale metabolic model of Campylobacter jejuni subsp jejuni 414, version 2.01. It holds 11 reactions and 9 genes.

1. Methyltransferase, EC 2.1.1.-
   5 Methyltetrahydropteroyltri L glutamate + S-Adenosyl-L-homocysteine + H+ <-> S-Adenosyl-L-methionine + Tetrahydropteroyltri L glutamate  (cytosol)
   Genes: Campylobacter_jejuni_subsp_jejuni_414__.RAST.CDS.1255 or Campylobacter_jejuni_subsp_jejuni_414__.RAST.CDS.1256
   MetaNetX MNXR29256

2. cystathionine b-lyase, EC 4.4.1.8
   L-cystathionine + H2O -> L-homocysteine + Ammonium + Pyruvate  (cytosol)
   Genes: Campylobacter_jejuni_subsp_jejuni_414__.RAST.CDS.1513
   MetaNetX MNXR93712

3. 5 methyltetrahydropteroyltriglutamate homocysteine S methyltransferase, EC 2.1.1.14
   5 Methyltetrahydropteroyltri L glutamate + L-homocysteine -> L-methionine + Tetrahydropteroyltri L glutamate  (cytosol)
   Genes: Campylobacter_jejuni_subsp_jejuni_414__.RAST.CDS.1256 or Campylobacter_jejuni_subsp_jejuni_414__.RAST.CDS.1255
   MetaNetX MNXR7613

4. Methionine Adenosyltransferase, EC 2.5.1.6
   ATP + H2O + L-methionine -> S-Adenosyl-L-methionine + phosphate + Diphosphate  (cytosol)
   Genes: Campylobacter_jejuni_subsp_jejuni_414__.RAST.CDS.1150
   Rhea 21083; KEGG R00177; MetaNetX MNXR101407

5. L-methionine-S-oxide reductase, reversible, EC 1.8.4.13, 1.8.4.14
   L-Methionine Sulfoxide + Reduced thioredoxin <-> H2O + L-methionine + Oxidized thioredoxin  (cytosol)
   Genes: Campylobacter_jejuni_subsp_jejuni_414__.RAST.CDS.608
   MetaNetX MNXR83306

6. cysteine synthase (Thiosulfate), EC 2.5.1.47
   O-Acetyl-L-serine + Reduced thioredoxin + thiosulfate(2-) <-> Acetate + L-cysteine + H+ + Sulfite + Oxidized thioredoxin  (cytosol)
   Genes: Campylobacter_jejuni_subsp_jejuni_414__.RAST.CDS.954
   MetaNetX MNXR82091

7. Cysteine Desulfhydrase, EC 4.4.1.1
   L-cysteine + H2O -> Hydrogen sulfide + Ammonium + Pyruvate  (cytosol)
   Genes: Campylobacter_jejuni_subsp_jejuni_414__.RAST.CDS.1513
   MetaNetX MNXR82085

8. cysteine synthase, EC 2.5.1.47
   O-Acetyl-L-serine + Hydrogen sulfide -> Acetate + L-cysteine + H+  (cytosol)
   Genes: Campylobacter_jejuni_subsp_jejuni_414__.RAST.CDS.954
   MetaNetX MNXR30965

9. S-ribosylhomocysteine cleavage enzyme, EC 4.4.1.21
   S-Ribosyl-L-homocysteine -> 4,5-dihydroxy-2,3-pentanedione + L-homocysteine  (cytosol)
   Genes: Campylobacter_jejuni_subsp_jejuni_414__.RAST.CDS.1252
   MetaNetX MNXR4623

10. Serine acetyltransferase (EC 2.3.1.30)
   Acetyl-CoA + L-serine -> O-Acetyl-L-serine + CoA  (cytosol)
   Genes: Campylobacter_jejuni_subsp_jejuni_414__.RAST.CDS.811
   MetaNetX MNXR4808

11. L-Serine Ammonia-Lyase Ec:4.3.1.17
   L-serine -> Ammonium + Pyruvate  (cytosol)
   Genes: Campylobacter_jejuni_subsp_jejuni_414__.RAST.CDS.1733 and Campylobacter_jejuni_subsp_jejuni_414__.RAST.CDS.1733
   MetaNetX MNXR84190